LPS core biosynthesis in Dickeya aquatica

Class: Bacterial outer membrane biogenesis. Proteins placed by automatic annotation (unreviewed entries).

Member: ADP-glyceromanno-heptose 6-epimerase (EC 5.1.3.20). Genes: rfaD (DAQ1742_00232, A0A375A5T0)
  ADP-D-glycero-beta-D-manno-heptose = ADP-L-glycero-beta-D-manno-heptose [RHEA:17577]
Member: D-glycero-beta-D-manno-heptose-7-phosphate kinase (EC 2.7.1.167); D-glycero-beta-D-manno-heptose 1-phosphate adenylyltransferase (EC 2.7.7.70). Genes: rfaE (DAQ1742_03570, A0A375AFI4)
  D-glycero-beta-D-manno-heptose 7-phosphate + ATP = D-glycero-beta-D-manno-heptose 1,7-bisphosphate + ADP + H(+) [RHEA:27473]
  D-glycero-beta-D-manno-heptose 1-phosphate + ATP + H(+) = ADP-D-glycero-beta-D-manno-heptose + diphosphate [RHEA:27465]
Member: lipid IVA 3-deoxy-D-manno-octulosonic acid transferase (EC 2.4.99.12); (Kdo)-lipid IVA 3-deoxy-D-manno-octulosonic acid transferase (EC 2.4.99.13). Genes: kdtA (DAQ1742_00222, A0A375A5S0)
  lipid IVA (E. coli) + CMP-3-deoxy-beta-D-manno-octulosonate = alpha-Kdo-(2->6)-lipid IVA (E. coli) + CMP + H(+) [RHEA:28066]
  alpha-Kdo-(2->6)-lipid IVA (E. coli) + CMP-3-deoxy-beta-D-manno-octulosonate = alpha-Kdo-(2->4)-alpha-Kdo-(2->6)-lipid IVA (E. coli) + CMP + H(+) [RHEA:28062]
